Purine metabolism in Photorhabdus luminescens subsp. laumondii (strain TT01)
Subsystem of Path2Models BMID000000141690, a genome-scale metabolic model of Photorhabdus luminescens subsp. laumondii (strain TT01). It holds 93 reactions and 76 genes.
The model assigns no subsystems; reactions are grouped by the KEGG pathway of their KEGG reaction, so a group may be only a fragment of its pathway. Arrows are two-way because the pipeline did not curate directions.

- pyruvate + ATP <=> H(+) + ADP + phosphoenolpyruvate in the intracellular. ATP:pyruvate 2-O-phosphotransferase (EC 2.7.1.40), encoded by plu2118 or plu2613 or plu1372 or plu2628 or plu4508. KEGG R00200.
- H(+) + pyruvate + GTP <=> H(+) + GDP(2-) + phosphoenolpyruvate in the intracellular. GTP:pyruvate 2-O-phosphotransferase (EC 2.7.1.40), encoded by plu2118 or plu2613 or plu1372. KEGG R00430.
- thioredoxin + GDP(2-) <=> thioredoxin disulfide + H2O + dGDP in the intracellular. 2'-Deoxyguanosine 5'-diphosphate:oxidized-thioredoxin 2'-oxidoreductase (EC 1.17.4.1), encoded by plu1284 or plu1285 or plu3052 or plu3053. KEGG R02019.
- dGDP + ADP <=> ATP + dGMP(2-) in the intracellular. ATP:dGMP phosphotransferase (EC 2.7.4.12, 2.7.4.8), encoded by plu0274. KEGG R02090.
- H2O + dGMP(2-) <=> 2'-deoxyguanosine + phosphate in the intracellular. 2'-Deoxyguanosine 5'-monophosphate phosphohydrolase (EC 3.1.3.2, 3.1.3.31, 3.1.3.5, 3.1.3.6, 3.6.1.11), encoded by plu0716 or plu3092 or plu3828. KEGG R01968.
- guanine + 2-deoxy-alpha-D-ribose 1-phosphate(2-) <=> 2'-deoxyguanosine + phosphate in the intracellular. Deoxyguanosine:orthophosphate ribosyltransferase (EC 2.4.2.1, 2.4.2.4), encoded by plu0522. KEGG R01969.
- H2O + dGTP(3-) <=> H(+) + triphosphate(4-) + 2'-deoxyguanosine in the intracellular. dGTP triphosphohydrolase (EC 3.1.5.1), encoded by plu0907. KEGG R01856.
- H(+) + dGMP(2-) + ADP <=> ATP + 2'-deoxyguanosine in the intracellular. ATP:deoxyguanosine 5'-phosphotransferase (EC 2.7.1.113, 2.7.1.74), encoded by plu0716 or plu3092 or plu3828. KEGG R01967.
- H2O + dGTP(3-) <=> H(+) + diphosphate(3-) + dGMP(2-) in the intracellular. 2'-Deoxyguanosine 5'-triphosphate diphosphohydrolase (EC 3.5.4.25, 3.6.1.-, 3.6.1.19, 3.6.1.23, 3.6.1.55, 3.6.1.56), encoded by plu1177. KEGG R01855.
- H2O + L-glutamine zwitterion + 5-phosphoribosyl diphosphate <=> diphosphate(3-) + 5-phosphonato-D-ribosylaminium(1-) + L-glutamate in the intracellular. 5-phosphoribosylamine:diphosphate phospho-alpha-D-ribosyltransferase (glutamate-amidating) (EC 2.4.2.14), encoded by plu3167. KEGG R01072.
- H2O + 5'-xanthylate(2-) + ATP + L-glutamine zwitterion <=> 2 H(+) + diphosphate(3-) + GMP(3-) + AMP + L-glutamate in the intracellular. Xanthosine-5'-phosphate:L-glutamine amido-ligase (AMP-forming) (EC 6.3.4.1, 6.3.5.2), encoded by plu2712. KEGG R01231.
- H2O + ATP + L-glutamine zwitterion + N(2)-formyl-N(1)-(5-phospho-D-ribosyl)glycinamide(2-) <=> H(+) + 2-(Formamido)-N1-(5-prime-phosphoribosyl)acetamidine + ADP + L-glutamate + phosphate in the intracellular. 5'-Phosphoribosylformylglycinamide:L-glutamine amido-ligase (ADP-forming) (EC 6.3.5.3), encoded by plu3317. KEGG R04463.
- H(+) + ATP + 2-(Formamido)-N1-(5-prime-phosphoribosyl)acetamidine <=> H(+) + 5-amino-1-(5-phosphonato-D-ribosyl)imidazol-3-ium + ADP + phosphate in the intracellular. 2-(Formamido)-N1-(5-phosphoribosyl)acetamidine cyclo-ligase (ADP-forming) (EC 6.3.3.1), encoded by plu2760. KEGG R04208.
- 2 H(+) + 5-carboxylatoamino-1-(5-O-phosphonato-D-ribosyl)imidazole(3-) + ADP + phosphate <=> ATP + 5-amino-1-(5-phosphonato-D-ribosyl)imidazol-3-ium + bicarbonate in the intracellular. 5-amino-1-(5-phospho-D-ribosyl)imidazole:carbon-dioxide ligase (ADP-forming) (EC 6.3.4.18), encoded by plu3808. KEGG R07404.
- 2 H(+) + diphosphate(3-) + GMP(3-) + AMP <=> NH4(+) + 5'-xanthylate(2-) + ATP in the intracellular. Xanthosine-5'-phosphate:ammonia ligase (AMP-forming) (EC 6.3.4.1, 6.3.5.2), encoded by plu2712. KEGG R01230.
- H(+) + H2O + 2'-deoxyadenosine <=> NH4(+) + 2'-deoxyinosine in the intracellular. Deoxyadenosine aminohydrolase (EC 3.5.4.17, 3.5.4.4), encoded by plu2362 or plu2772. KEGG R02556.
- hypoxanthine + 2-deoxy-alpha-D-ribose 1-phosphate(2-) <=> phosphate + 2'-deoxyinosine in the intracellular. Deoxyinosine:orthophosphate ribosyltransferase (EC 2.4.2.1, 2.4.2.4), encoded by plu0522. KEGG R02748.
- H(+) + H2O + adenosine <=> NH4(+) + inosine in the intracellular. Adenosine aminohydrolase (EC 3.5.4.4), encoded by plu2362 or plu2772. KEGG R01560.
- H(+) + IMP(2-) + ADP <=> ATP + inosine in the intracellular. ATP:inosine 5'-phosphotransferase (EC 2.7.1.73), encoded by plu3833. KEGG R01131.
- inosine + phosphate <=> IMP(2-) + H2O in the intracellular. Inosine 5'-monophosphate phosphohydrolase (EC 3.1.3.1, 3.1.3.31, 3.1.3.5), encoded by plu0716 or plu3092 or plu3828. KEGG R01126.
- H(+) + IMP(2-) + L-aspartate(1-) + GTP <=> 2 H(+) + GDP(2-) + N(6)-(1,2-dicarboxylatoethyl)-AMP(4-) + phosphate in the intracellular. IMP:L-aspartate ligase (GDP-forming) (EC 6.3.4.4), encoded by plu0794 or plu4577. KEGG R01135.
- AMP + fumarate(2-) <=> N(6)-(1,2-dicarboxylatoethyl)-AMP(4-) in the intracellular. N6-(1,2-dicarboxyethyl)AMP AMP-lyase (fumarate-forming) (EC 4.3.2.2), encoded by plu2806. KEGG R01083.
- H(+) + GMP(3-) + ATP <=> GDP(2-) + ADP in the intracellular. ATP:GMP phosphotransferase (EC 2.7.4.8), encoded by plu0274. KEGG R00332.
- H(+) + guanosine 3',5'-bis(diphosphate) + H2O <=> diphosphate(3-) + GDP(2-) in the intracellular. guanosine-3',5'-bis(diphosphate) 3'-diphosphohydrolase (EC 3.1.7.2), encoded by plu0272. KEGG R00336.
- A 3'-phosphopolynucleotide + phosphate <=> GDP(2-) + A 3'-phosphopolynucleotide in the intracellular. polyribonucleotide:phosphate guanylyltransferase (EC 2.7.7.8), encoded by plu4525. KEGG R00439.
- A 3'-phosphopolynucleotide + phosphate <=> A 3'-phosphopolynucleotide + ADP in the intracellular. polyribonucleotide:phosphate adenylyltransferase (EC 2.7.7.8), encoded by plu4525. KEGG R00437.
- ATP + A 3'-phosphopolynucleotide <=> diphosphate(3-) + A 3'-phosphopolynucleotide in the intracellular. ATP:polynucleotide adenylyltransferase (EC 2.7.7.19, 2.7.7.48, 2.7.7.6), encoded by plu0273 or plu0439 or plu0440 or plu4702. KEGG R00435.
- A 3'-phosphopolynucleotide + GTP <=> diphosphate(3-) + A 3'-phosphopolynucleotide in the intracellular. GTP:RNA guanylyltransferase (DNA-directed) (EC 2.7.7.48, 2.7.7.6), encoded by plu0273 or plu0439 or plu0440 or plu4702. KEGG R00441.
- ATP <=> diphosphate(3-) + 3',5'-cyclic AMP(1-) in the intracellular. ATP diphosphate-lyase (cyclizing; 3',5'-cyclic-AMP-forming) (EC 4.6.1.1), encoded by plu4643. KEGG R00089.
- diphosphate(3-) + DNA <=> dATP + DNA in the intracellular. Deoxyadenosine 5'-triphosphate:DNA deoxynucleotidyltransferase (DNA-directed) (EC 2.7.7.7), encoded by plu0002 or plu0386 or plu0687 or plu0943 or plu1301 or plu2690 or plu2827 or plu3841 or plu4251 or plu4482. KEGG R00375.
- thioredoxin + ATP <=> thioredoxin disulfide + H2O + dATP in the intracellular. 2'-Deoxyadenosine 5'-triphosphate:oxydized-thioredoxin 2'-oxidoreductase (EC 1.17.4.2), encoded by plu4499. KEGG R02014.
- ATP + dADP <=> dATP + ADP in the intracellular. ATP:dADP phosphotransferase (EC 2.7.4.6), encoded by plu1372 or plu2118 or plu2613. KEGG R01137.
- pyruvate + dATP <=> H(+) + dADP + phosphoenolpyruvate in the intracellular. dATP:pyruvate 2-O-phosphotransferase (EC 2.7.1.40), encoded by plu2118 or plu2613 or plu1372. KEGG R01138.
- thioredoxin + ADP <=> thioredoxin disulfide + H2O + dADP in the intracellular. 2'-Deoxyadenosine 5'-diphosphate:oxidized-thioredoxin 2'-oxidoreductase (EC 1.17.4.1), encoded by plu1284 or plu1285 or plu3052 or plu3053. KEGG R02017.
- dADP + ADP <=> ATP + dAMP in the intracellular. ATP:dAMP phosphotransferase (EC 2.7.4.11, 2.7.4.3), encoded by plu3836. KEGG R01547.
- H2O + dAMP <=> 2'-deoxyadenosine + phosphate in the intracellular. 2'-Deoxyadenosine 5'-monophosphate phosphohydrolase (EC 3.1.3.5), encoded by plu0716 or plu3092 or plu3828. KEGG R02088.
- adenine + 2-deoxy-alpha-D-ribose 1-phosphate(2-) <=> 2'-deoxyadenosine + phosphate in the intracellular. Deoxyadenosine:orthophosphate ribosyltransferase (EC 2.4.2.1, 2.4.2.4), encoded by plu0522. KEGG R02557.
- H(+) + dAMP + ADP <=> ATP + 2'-deoxyadenosine in the intracellular. ATP:deoxyadenosine 5'-phosphotransferase (EC 2.7.1.74, 2.7.1.76), encoded by plu0716 or plu3092 or plu3828. KEGG R02089.
- thioredoxin + GTP <=> thioredoxin disulfide + H2O + dGTP(3-) in the intracellular. 2'-Deoxyguanosine 5'-triphosphate:oxydized-thioredoxin 2'-oxidoreductase (EC 1.17.4.2), encoded by plu4499. KEGG R02020.
- H(+) + ATP + dGDP <=> dGTP(3-) + ADP in the intracellular. ATP:dGDP phosphotransferase (EC 2.7.4.6), encoded by plu1372 or plu2118 or plu2613. KEGG R01857.
- diphosphate(3-) + DNA <=> dGTP(3-) + DNA in the intracellular. Deoxyguanosine 5'-triphosphate:DNA deoxynucleotidyltransferase (DNA-directed) (EC 2.7.7.7), encoded by plu0002 or plu0386 or plu0687 or plu0943 or plu1301 or plu2690 or plu2827 or plu3841 or plu4251 or plu4482. KEGG R00376.
- pyruvate + dGTP(3-) <=> H(+) + dGDP + phosphoenolpyruvate in the intracellular. dGTP:pyruvate 2-O-phosphotransferase (EC 2.7.1.40), encoded by plu2118 or plu2613 or plu1372. KEGG R01858.
- adenine + 5-phosphoribosyl diphosphate <=> diphosphate(3-) + AMP in the intracellular. AMP:diphosphate phospho-D-ribosyltransferase (EC 2.4.2.7, 2.4.2.8), encoded by plu3842. KEGG R00190.
- hypoxanthine + 5-phosphoribosyl diphosphate <=> diphosphate(3-) + IMP(2-) in the intracellular. IMP:diphosphate phospho-D-ribosyltransferase (EC 2.4.2.8), encoded by plu0860 or plu0864. KEGG R01132.
- H(+) + NADH(2-) + 5'-xanthylate(2-) <=> IMP(2-) + H2O + NAD(+) in the intracellular. IMP:NAD+ oxidoreductase (EC 1.1.1.205), encoded by plu2713. KEGG R01130.
- H2O + ITP(3-) <=> H(+) + diphosphate(3-) + IMP(2-) in the intracellular. Inosine 5'-triphosphate pyrophosphohydrolase (EC 3.6.1.-, 3.6.1.19, 3.6.1.8), encoded by plu0911 or plu1177. KEGG R00720.
- IMP(2-) + H2O <=> 5-formamido-1-(5-phospho-D-ribosyl)imidazole-4-carboxamide(2-) in the intracellular. IMP 1,2-hydrolase (decyclizing) (EC 2.1.2.3, 3.5.4.10), encoded by plu0495. KEGG R01127.
- 10-formyltetrahydrofolate(2-) + 5-amino-1-(5-phospho-D-ribosyl)imidazole-4-carboxamide(2-) <=> 5-formamido-1-(5-phospho-D-ribosyl)imidazole-4-carboxamide(2-) + (6S)-5,6,7,8-tetrahydrofolate in the intracellular. 10-Formyltetrahydrofolate:5'-phosphoribosyl-5-amino-4-imidazolecarboxamide formyltransferase (EC 2.1.2.3), encoded by plu0495 or plu2761. KEGG R04560.
- ATP + 5-amino-1-(5-phospho-D-ribosyl)imidazole-4-carboxamide(2-) + formate <=> 5-formamido-1-(5-phospho-D-ribosyl)imidazole-4-carboxamide(2-) + ADP + phosphate in the intracellular. 5-formaminoimidazole-4-carboxamide-1-beta-D-ribofuranosyl 5'-monophosphate synthetase (EC 6.3.4.-), encoded by plu0495. KEGG R06975.
- H(+) + N(2)-formyl-N(1)-(5-phospho-D-ribosyl)glycinamide(2-) + (6S)-5,6,7,8-tetrahydrofolate <=> 10-formyltetrahydrofolate(2-) + N(1)-(5-phospho-D-ribosyl)glycinamide(1-) in the intracellular. 10-Formyltetrahydrofolate:5'-phosphoribosylglycinamide formyltransferase (EC 2.1.2.2), encoded by plu2761 or plu0495. KEGG R04325.
- H(+) + N(1)-(5-phospho-D-ribosyl)glycinamide(1-) + ADP + phosphate <=> glycine + ATP + 5-phosphonato-D-ribosylaminium(1-) in the intracellular. 5-Phospho-D-ribosylamine:glycine ligase (ADP-forming) (EC 6.3.4.13), encoded by plu0494. KEGG R04144.
- hypoxanthine + D-ribose 5-phosphate <=> IMP(2-) + H2O in the intracellular. 5'-Inosinate phosphoribohydrolase (EC 3.2.2.12), encoded by plu0860 or plu0864. KEGG R01128.
- 9H-xanthine + 5-phosphoribosyl diphosphate <=> diphosphate(3-) + 5'-xanthylate(2-) in the intracellular. XMP:pyrophosphate phosphoribosyltransferase (EC 2.4.2.22, 2.4.2.8), encoded by plu0860 or plu0864 or plu1241. KEGG R02142.
- guanine + 5-phosphoribosyl diphosphate <=> diphosphate(3-) + GMP(3-) in the intracellular. GMP:diphosphate 5-phospho-alpha-D-ribosyltransferase (EC 2.4.2.22, 2.4.2.7, 2.4.2.8), encoded by plu0860 or plu0864 or plu1241 or plu3842. KEGG R01229.
- guanosine + phosphate <=> GMP(3-) + H2O in the intracellular. Guanosine 5'-monophosphate phosphohydrolase (EC 3.1.3.1, 3.1.3.2, 3.1.3.25, 3.1.3.31, 3.1.3.5, 3.1.3.6, 3.6.1.11), encoded by plu0716 or plu3092 or plu3828. KEGG R01227.
- H(+) + GMP(3-) + ADP <=> ATP + guanosine in the intracellular. ATP:guanosine 5'-phosphotransferase (EC 2.7.1.73), encoded by plu3833. KEGG R01228.
- guanine + alpha-D-ribose 1-phosphate(2-) <=> guanosine + phosphate in the intracellular. guanosine:phosphate alpha-D-ribosyltransferase (EC 2.4.2.1, 2.4.2.15), encoded by plu0522. KEGG R02147.
- H2O + guanosine <=> guanine + beta-D-ribose in the intracellular. Guanosine ribohydrolase (EC 3.2.2.1, 3.2.2.2, 3.2.2.8), encoded by plu2773 or plu4289. KEGG R01677.
- H2O + adenosine <=> adenine + beta-D-ribose in the intracellular. Adenosine ribohydrolase (EC 3.2.2.1, 3.2.2.7, 3.2.2.8), encoded by plu2773 or plu4289 or plu0522. KEGG R01245.
- H2O + inosine <=> hypoxanthine + beta-D-ribose in the intracellular. Inosine ribohydrolase (EC 3.2.2.1, 3.2.2.2, 3.2.2.8), encoded by plu2773 or plu4289. KEGG R01770.
- H2O + xanthosine <=> 9H-xanthine + beta-D-ribose in the intracellular. Xanthosine ribohydrolase (EC 3.2.2.1), encoded by plu2773 or plu4289. KEGG R02143.
- 9H-xanthine + alpha-D-ribose 1-phosphate(2-) <=> xanthosine + phosphate in the intracellular. Xanthosine:orthophosphate ribosyltransferase (EC 2.4.2.-, 2.4.2.1), encoded by plu0522. KEGG R02297.
- H2O + 5'-xanthylate(2-) <=> xanthosine + phosphate in the intracellular. Xanthosine 5'-phosphate phosphohydrolase (EC 3.1.3.5), encoded by plu0716 or plu3092 or plu3828. KEGG R02719.
- hypoxanthine + alpha-D-ribose 1-phosphate(2-) <=> inosine + phosphate in the intracellular. inosine:phosphate alpha-D-ribosyltransferase (EC 2.4.2.1, 2.4.2.15, 2.4.2.44), encoded by plu0522. KEGG R01863.
- adenosine + phosphate <=> adenine + alpha-D-ribose 1-phosphate(2-) in the intracellular. Adenosine:phosphate alpha-D-ribosyltransferase (EC 2.4.2.1, 2.4.2.28), encoded by plu0522 or plu2773 or plu4289. KEGG R01561.
- alpha-D-ribose 1-phosphate(2-) <=> D-ribose 5-phosphate in the intracellular. D-Ribose 1,5-phosphomutase (EC 5.4.2.2, 5.4.2.7), encoded by plu0521 or plu1407. KEGG R01057.
- H(+) + AMP + 5-phosphoribosyl diphosphate <=> ATP + D-ribose 5-phosphate in the intracellular. ATP:D-ribose-5-phosphate diphosphotransferase (EC 2.7.6.1), encoded by plu2066. KEGG R01049.
- H2O + ADP-D-ribose <=> 2 H(+) + AMP + D-ribose 5-phosphate in the intracellular. ADP-ribose ribophosphohydrolase (EC 3.6.1.-, 3.6.1.13, 3.6.1.21, 3.6.1.53), encoded by plu3953 or plu0096. KEGG R01054.
- H2O + GTP <=> H(+) + diphosphate(3-) + GMP(3-) in the intracellular. GTP diphosphohydrolase (diphosphate-forming) (EC 3.5.4.25, 3.6.1.19, 3.6.1.55, 3.6.1.8, 3.6.1.9), encoded by plu0911 or plu1177. KEGG R00426.
- H(+) + ATP + sulfate <=> diphosphate(3-) + adenosine 5'-phosphosulfate in the intracellular. ATP:sulfate adenylyltransferase (EC 2.7.7.4), encoded by plu0709 or plu0710. KEGG R00529.
- H(+) + 3'-phosphoadenosine-5'-phosphosulfate + ADP <=> adenosine 5'-phosphosulfate + ATP in the intracellular. ATP:adenylylsulfate 3'-phosphotransferase (EC 2.7.1.25), encoded by plu0711 or plu4559. KEGG R00509.
- H(+) + diphosphate(3-) + 5'-xanthylate(2-) <=> XTP(3-) + H2O in the intracellular. XTP pyrophosphohydrolase (EC 3.6.1.-, 3.6.1.19), encoded by plu1177. KEGG R02720.
- H2O + ATP <=> H(+) + diphosphate(3-) + AMP in the intracellular. ATP diphosphohydrolase (diphosphate-forming) (EC 3.6.1.8, 6.5.1.1, 6.5.1.3), encoded by plu0911. KEGG R00087.
- dITP + H2O <=> H(+) + diphosphate(3-) + dIMP in the intracellular. 2'-Deoxyinosine-5'-triphosphate pyrophosphohydrolase (EC 3.6.1.-, 3.6.1.19), encoded by plu1177. KEGG R03531.
- diphosphate(3-) + 3',5'-cyclic GMP(1-) <=> GTP in the intracellular. GTP diphosphate-lyase (cyclizing; 3',5'-cyclic-GMP-forming) (EC 4.6.1.1, 4.6.1.2), encoded by plu4643. KEGG R00434.
- 5-phosphoribosyl diphosphate + 5-amino-4-imidazolecarboxyamide <=> diphosphate(3-) + 5-amino-1-(5-phospho-D-ribosyl)imidazole-4-carboxamide(2-) in the intracellular. 1-(5'-Phosphoribosyl)-5-amino-4-imidazolecarboxamide:pyrophosphate phosphoribosyltransferase (EC 2.4.2.7), encoded by plu3842. KEGG R04378.
- (2S)-2-[5-amino-1-(5-O-phosphonato-beta-D-ribosyl)imidazole-4-carboxamido]succinate <=> 5-amino-1-(5-phospho-D-ribosyl)imidazole-4-carboxamide(2-) + fumarate(2-) in the intracellular. 1-(5'-Phosphoribosyl)-5-amino-4-(N-succinocarboxamide)-imidazole AMP-lyase (EC 4.3.2.2), encoded by plu2806. KEGG R04559.
- H(+) + GTP + ADP <=> ATP + GDP(2-) in the intracellular. ATP:GDP phosphotransferase (EC 2.7.4.6, 2.7.4.8), encoded by plu1372 or plu2118 or plu2613. KEGG R00330.
- 2 H(+) + urea + H2O <=> CO(2) + 2 NH4(+) in the intracellular. Urea amidohydrolase (EC 3.5.1.5), encoded by plu2171 or plu2172 or plu2173. KEGG R00131.
- H(+) + (2S)-2-[5-amino-1-(5-O-phosphonato-beta-D-ribosyl)imidazole-4-carboxamido]succinate + ADP + phosphate <=> ATP + L-aspartate(1-) + 5-amino-1-(5-phosphonato-D-ribosyl)imidazole-4-carboxylate in the intracellular. 1-(5-Phosphoribosyl)-5-amino-4-carboxyimidazole:L-aspartate ligase (ADP-forming) (EC 6.3.2.6), encoded by plu2744. KEGG R04591.
- 5-amino-1-(5-phosphonato-D-ribosyl)imidazole-4-carboxylate <=> 5-carboxylatoamino-1-(5-O-phosphonato-D-ribosyl)imidazole(3-) in the intracellular. 5-carboxyamino-1-(5-phospho-D-ribosyl)imidazole carboxymutase (EC 5.4.99.18), encoded by plu3807. KEGG R07405.
- ATP + ADP <=> ATP + ADP in the intracellular. ATP:ADP phosphatransferase (EC 2.4.2.12, 2.7.4.6, 3.6.4.10), encoded by plu1372 or plu2118 or plu2613. KEGG R00124.
- AMP + ATP <=> 2 ADP in the intracellular. ATP:AMP phosphotransferase (EC 2.7.4.3), encoded by plu3836. KEGG R00127.
- H(+) + ATP + IDP <=> ITP(3-) + ADP in the intracellular. ATP:IDP phosphotransferase (EC 2.7.4.6), encoded by plu1372. KEGG R00722.
- 2 H(+) + guanosine 3',5'-bis(diphosphate) + phosphate <=> H(+) + guanosine 3'-diphosphate 5'-triphosphate + H2O in the intracellular. guanosine 3'-diphosphate 5'-triphosphate 5'-phosphohydrolase (EC 3.6.1.11, 3.6.1.40), encoded by plu2764 or plu4666. KEGG R03409.
- H(+) + AMP + guanosine 3'-diphosphate 5'-triphosphate <=> ATP + GTP in the intracellular. ATP:GTP 3'-diphosphotransferase (EC 2.7.6.5), encoded by plu0910. KEGG R00429.
- 2 H(+) + 2 ADP <=> P(1),P(4)-bis(5'-adenosyl) tetraphosphate(4-) + H2O in the intracellular. P1,P4-bis(5'-adenosyl)-tetraphosphate nucleotidebisphosphohydrolase (EC 3.6.1.41), encoded by plu0607. KEGG R00125.
- H2O + 2',3'-cyclic GMP <=> H(+) + 3'-GMP in the intracellular. 2',3'-Cyclic GMP 3'-nucleotidohydrolase (EC 3.1.4.16), encoded by plu3927. KEGG R05135.
- H2O + 2',3'-cyclic AMP <=> H(+) + 3'-AMP in the intracellular. 2',3'-Cyclic AMP 3'-nucleotidohydrolase (EC 3.1.4.16), encoded by plu3927. KEGG R03537.
- H2O + ATP <=> H(+) + ADP + phosphate in the intracellular. ATP phosphohydrolase (EC 3.6.3.6), encoded by plu0911. KEGG R00086.
- dIDP + ATP <=> dITP + ADP in the intracellular. ATP:dIDP phosphotransferase (EC 2.7.4.6), encoded by plu1372. KEGG R03530.
- H(+) + AMP + ADP <=> adenosine + ATP in the intracellular. ATP:adenosine 5'-phosphotransferase (EC 2.7.1.20, 2.7.1.74), encoded by plu0716 or plu3092 or plu3828. KEGG R00185.
- adenosine + phosphate <=> AMP + H2O in the intracellular. Adenosine 5'-monophosphate phosphohydrolase (EC 3.1.3.1, 3.1.3.2, 3.1.3.31, 3.1.3.5, 3.1.3.6, 3.6.1.11, 3.6.1.5, 3.6.1.9), encoded by plu0716 or plu3092 or plu3828. KEGG R00183.

Genes: plu2118, plu2613, plu1372, plu2628, plu4508, plu2066, plu0521, plu1407, plu1284, plu1285, plu3052, plu3053, plu3167, plu0494, plu2761, plu0495, plu2760, plu2806, plu2744, plu4525, plu4643, plu0273, plu0439, plu0440, plu4702, plu4499, plu0002, plu0386, plu0687, plu0943, plu1301, plu2690, plu2827, plu3841, plu4251, plu4482, plu3836, plu0794, plu4577, plu0716, plu3092, plu3828, plu3842, plu2362, plu2772, plu0522, plu3833, plu2773, plu4289, plu2713, plu2712, plu0860, plu0864, plu1241, plu0274, plu2171, plu2172, plu2173, plu0272, plu2764, plu4666, plu0910, plu0607, plu0709, plu0710, plu0711, plu4559, plu3317, plu0911, plu1177, plu3927, plu0907, plu3953, plu0096, plu3808, plu3807